Organism: Aspergillus caelatus. Proteins placed by automatic annotation (unreviewed entries).

Member: enoyl-CoA hydratase 2 (EC 4.2.1.119); (3R)-hydroxyacyl-CoA dehydrogenase (EC 1.1.1.n12). Genes: BDV27DRAFT_86748 (A0A5N7AA71)
  a (3R)-3-hydroxyacyl-CoA = a (2E)-enoyl-CoA + H2O [RHEA:26526]
  a (3R)-3-hydroxyacyl-CoA + NAD(+) = a 3-oxoacyl-CoA + NADH + H(+) [RHEA:32711]
Other members. Genes: BDV27DRAFT_150055 (A0A5N6ZMN6), BDV27DRAFT_145431 (A0A5N7A3W7), BDV27DRAFT_124725 (A0A5N7AAX8)

Pathway: fatty acid beta-oxidation (lipid metabolism) in Aspergillus caelatus.
